IAA biosynthesis I

Organism: Cynara cardunculus var. scolymus
Source: Plant Reactome R-CCD-1119486; GO: obsolete indoleacetic acid biosynthetic process via tryptophan (GO:0009848)

Inferred computationally, by protein orthology, from the curated rice pathway; names of forms and residue numbers follow that pathway's proteins.

Parent pathway: Hormone signaling, transport, and metabolism

Steps, following the curated links (steps without a link are placed after those that make their inputs):

(1) Tryptophan aminotransferase
2OG + L-Trp → L-Glu + indole-3-pyruvate
Location: cytosol
Catalysed by: Homologues of Tryptophan aminotransferase (LOC_OS05G07720.1), L-tryptophan:2-oxoglutarate transaminase activity (EC 2.6.1.27)
Where:
  2OG = 2-oxoglutarate(2-)
  L-Trp = L-tryptophan zwitterion
  L-Glu = L-glutamate(1-)
  indole-3-pyruvate = 3-(indol-3-yl)pyruvic acid
  Homologues of Tryptophan aminotransferase (LOC_OS05G07720.1) = any of Ccrd_024665, Ccrd_015361
Followed by: step 2

(2) Indole-3-pyruvate decarboxylase
indole-3-pyruvate → CO2 + indole acetaldehyde
Location: cytosol
Catalysed by: Indole-3-pyruvic acid decarboxylase, indolepyruvate decarboxylase activity (EC 4.1.1.74)
Where:
  indole acetaldehyde = indol-3-ylacetaldehyde
  Indole-3-pyruvic acid decarboxylase = any of Homologues of Indole-3-pyruvic acid decarboxylase (LOC_OS07G49250.1), Homologues of tartronate-semialdehyde synthase
  Homologues of Indole-3-pyruvic acid decarboxylase (LOC_OS07G49250.1) = any of Ccrd_018374, Ccrd_003850, Ccrd_003135
  Homologues of tartronate-semialdehyde synthase = any of Ccrd_018374, Ccrd_003850, Ccrd_003135
Followed by: step 5

(3) indole-3-pyruvate+O2+NADPH+H+->indole-3-acetate+CO2+NADP++H2O
indole-3-pyruvate + O2 + NADPH + H+ → IAA + CO2 + NADP+ + H2O
Location: cytosol
Where:
  IAA = indole-3-acetic acid

(4) L-tryptophan+NADPH+O2->indole-3-acetaldoxime+CO2+NADP++H2O
L-Trp + NADPH + H+ + O2 → indole-3-acetaldoxime + CO2 + NADP+ + H2O
Location: cytosol
Catalysed by: Homologues of Tryptophan monooxygenase (LOC_OS04G08828.1), tryptophan N-monooxygenase activity (EC 1.14.14.156)
Where:
  indole-3-acetaldoxime = indol-3-ylacetaldehyde oxime
  Homologues of Tryptophan monooxygenase (LOC_OS04G08828.1) = any of Ccrd_005170, Ccrd_005169, Ccrd_005171
Followed by: step 5

(5) Indole-3-acetaldehyde oxidase
indole acetaldehyde + O2 + H2O → IAA + H2O2
Location: cytosol
Catalysed by: Ccrd_007586, indole-3-acetaldehyde oxidase activity (EC 1.2.3.7)

(6) Aromatic-L-amino-acid decarboxylase
L-Trp → CO2 + tryptamine
Location: cytosol
Catalysed by: Tryptophan decarboxylase, aromatic-L-amino-acid decarboxylase activity (EC 4.1.1.28)
Where:
  Tryptophan decarboxylase = any of Ccrd_017524, Homologues of Tryptophan decarboxylase (LOC_OS05G43510.1), Ccrd_017851
  Homologues of Tryptophan decarboxylase (LOC_OS05G43510.1) = any of Ccrd_021980, Ccrd_021981
Followed by: step 7
Leads on, in another pathway, to: Strictosidine synthase (in Secologanin and strictosidine biosynthesis)

(7) tryptamine+O2+NADPH->N-hydroxyl-tryptamine+H2O+NADP+
tryptamine + O2 + NADPH + H+ → N-hydroxyl-tryptamine + H2O + NADP+
Location: cytosol
Catalysed by: YUCCA like, oxidoreductase activity, acting on paired donors, with incorporation or reduction of molecular oxygen, NAD(P)H as one donor, and incorporation of one atom of oxygen (EC 1.14.13)
Where:
  YUCCA like = any of Homologues of YUCCA like (LOC_OS01G45760.1), Homologues of flavin monooxygenase (LOC_OS01G53200.1)
  Homologues of YUCCA like (LOC_OS01G45760.1) = any of Ccrd_007666, Ccrd_021920
  Homologues of flavin monooxygenase (LOC_OS01G53200.1) = any of Ccrd_021877, Ccrd_009992, Ccrd_004045, Ccrd_002319

(8) indole-3-acetonitrile+H2O->ammonia+indole-3-acetate
indole-3-acetonitrile + H2O → NH3 + IAA
Location: cytosol
Catalysed by: Ccrd_006523, nitrilase activity (EC 3.5.5.1)

Participating genes (20): Ccrd_002319, Ccrd_003135, Ccrd_003850, Ccrd_004045, Ccrd_005169, Ccrd_005170, Ccrd_005171, Ccrd_006523, Ccrd_007586, Ccrd_007666, Ccrd_009992, Ccrd_015361, Ccrd_017524, Ccrd_017851, Ccrd_018374, Ccrd_021877, Ccrd_021920, Ccrd_021980, Ccrd_021981, Ccrd_024665